Organism: Streptomyces rubellomurinus. Proteins placed by automatic annotation (unreviewed entries).

Sub-pathway: 2-hydroxy-3-oxobutyl phosphate from D-ribulose 5-phosphate
Step 1 of 1: 3,4-dihydroxy-2-butanone-4-phosphate synthase (EC 4.1.99.12); GTP cyclohydrolase II (EC 3.5.4.25). Genes: ribBA (VM95_10820, A0A0F2TG07)
  D-ribulose 5-phosphate = (2S)-2-hydroxy-3-oxobutyl phosphate + formate + H(+) [RHEA:18457]
  GTP + 4 H2O = 2,5-diamino-6-hydroxy-4-(5-phosphoribosylamino)-pyrimidine + formate + 2 phosphate + 3 H(+) [RHEA:23704]

Sub-pathway: riboflavin from 2-hydroxy-3-oxobutyl phosphate and 5-amino-6-(D-ribitylamino)uracil
Step 1 of 2: 6,7-dimethyl-8-ribityllumazine synthase (EC 2.5.1.78). Genes: ribH (VM95_10825, A0A0F2TG70)
  (2S)-2-hydroxy-3-oxobutyl phosphate + 5-amino-6-(D-ribitylamino)uracil = 6,7-dimethyl-8-(1-D-ribityl)lumazine + phosphate + 2 H2O + H(+) [RHEA:26152]

Pathway: riboflavin biosynthesis (cofactor biosynthesis) in Streptomyces rubellomurinus.
